MapMan bin: Lipid metabolism > phytosterol biosynthesis > plant sterol pathway > sterol delta7 reductase
Species: Calamus simplicifolius
Database: MapMan bin assignment (PLAZA 5.0)
Identifier: 5.5.1.6
Parent bin: Lipid metabolism > phytosterol biosynthesis > plant sterol pathway

Genes assigned to this bin (1):
- CALSI_Maker00043794
